Bile acid biosynthesis in Sciurus vulgaris

Class: Lipid metabolism. Proteins placed by automatic annotation (unreviewed entries).

Member: cholesterol 7alpha-monooxygenase (EC 1.14.14.23). Genes: CYP7A1 (A0A8D2JDV7)
  cholesterol + reduced [NADPH--hemoprotein reductase] + O2 = 7alpha-hydroxycholesterol + oxidized [NADPH--hemoprotein reductase] + H2O + H(+) [RHEA:21812]
